# Ribosome - Thermotoga maritima MSB8
KEGG pathway tma03010
Organism: Thermotoga maritima MSB8 (Prokaryotes > Bacteria > Thermotogota > Thermotoga)
Genes are placed on KEGG's reference pathway by orthology. The organism may not use every step.
Class: Genetic Information Processing > Translation

[Genes]
  TMrrnaA16S: 16S ribosomal RNA [K01977]
  TMrrnaA23S: 23S ribosomal RNA [K01980]
  TMrrnaA5S: 5S ribosomal RNA [K01985]
  TM0762: ribosomal protein S2 [K02967]
  TM1494: ribosomal protein S3 [K02982]
  TM1473: ribosomal protein S4 [K02986]
  TM1483: ribosomal protein S5 [K02988]
  TM0603: ribosomal protein S6 [K02990]
  TM1504: ribosomal protein S7 [K02992]
  TM1486: ribosomal protein S8 [K02994]
  TM1453: ribosomal protein S9 [K02996]
  TM1501: ribosomal protein S10 [K02946]
  TM1474: ribosomal protein S11 [K02948]
  TM1505: ribosomal protein S12 [K02950]
  TM1475: ribosomal protein S13 [K02952]
  TM1487: ribosomal protein S14 [K02954]
  TM1344: ribosomal protein S15 [K02956]
  TM1566: ribosomal protein S16 [K02959]
  TM1491: ribosomal protein S17 [K02961]
  TM0605: ribosomal protein S18 [K02963]
  TM1496: ribosomal protein S19 [K02965]
  TM1657: ribosomal protein S20 [K02968]
  TM0455: ribosomal protein L1 [K02863]
  TM1497: ribosomal protein L2 [K02886]
  TM1500: ribosomal protein L3 [K02906]
  TM1499: ribosomal protein L4 [K02926]
  TM1488: ribosomal protein L5 [K02931]
  TM1485: ribosomal protein L6 [K02933]
  TM0863: ribosomal protein L9 [K02939]
  TM0456: ribosomal protein L10 [K02864]
  TM0454: ribosomal protein L11 [K02867]
  TM0457: ribosomal protein L7/L12 [K02935]
  TM1454: ribosomal protein L13 [K02871]
  TM1490: ribosomal protein L14 [K02874]
  TM1481: ribosomal protein L15 [K02876]
  TM1493: ribosomal protein L16 [K02878]
  TM1471: ribosomal protein L17 [K02879]
  TM1484: ribosomal protein L18 [K02881]
  TM1571: ribosomal protein L19 [K02884]
  TM1592: ribosomal protein L20 [K02887]
  TM1458: ribosomal protein L21 [K02888]
  TM1495: ribosomal protein L22 [K02890]
  TM1498: ribosomal protein L23 [K02892]
  TM1489: ribosomal protein L24 [K02895]
  TM1627: general stress protein Ctc [K02897]
  TM1456: ribosomal protein L27 [K02899]
  TM0255: ribosomal protein L28 [K02902]
  TM1492: ribosomal protein L29 [K02904]
  TM1482: ribosomal protein L30 [K02907]
  TM1684: ribosomal protein L31 [K02909]
  TM0150: ribosomal protein L32 [K02911]
  TM0451: ribosomal protein L33 [K02913]
  TM1591: ribosomal protein L35 [K02916]
  TM1476: ribosomal protein L36 [K02919]
